D-Glutamine and D-Glutamate Metabolism (SMP0385377, PW393781)

Organism: Vibrio fluvialis I21563
Category: Metabolite Pathway / Metabolic
Propagated by homology from SMP0000792

Summary
L-Glutamine is transported into the cytoplasm through a glutamine ABC transporter. Once inside, L-glutamine is metabolized with glutaminase to produce an L-glutamic acid. This process can be reversed through a glutamine synthetase resulting in L-glutamine. L-glutamic acid can also be transported into the cytoplasm through various methods: a glutamate/aspartate:H+ symporter GltP, a glutamate:sodium symporter, or a glutamate/aspartate ABC transporter. L-Glutamic acid can proceed to L-glutamate metabolism or it can undergo a reversible reaction through a glutamate racemase resulting in D-glutamic acid. This compound can also be obtained from D-glutamine interacting with a glutaminase. D-Glutamic acid reacts with UDP-N-acetylmuramoyl-L-alanine through an ATP-driven UDP-N-acetylmuramoylalanine-D-glutamate ligase resulting in a UDP-N-acetylmuramoyl-L-alanyl-D-glutamate which is then integrated into peptidoglycan biosynthesis. UDP-N-acetylmuramoyl-L-alanine comes from the amino sugar and nucleotide sugar metabolism product, UDP-N-acetylmuraminate which reacts with L-alanine through an ATP-driven UDP-N-acetylmuramate-L-alanine ligase.

Compounds and other labels in the diagram
Adenosine diphosphate; Adenosine tetraphosphate; Adenosine triphosphate; Ammonia; Ammonium; D-Glutamic acid; D-Glutamine; Hydrogen Ion; L-Alanine; L-Glutamic acid; L-Glutamine; Phosphate; Sodium; UDP-N-acetylmuraminate; UDP-N-acetylmuramoyl-L-alanine; UDP-N-acetylmuramoyl-L-alanyl-D-glutamate; Water